# Amino sugar and nucleotide sugar metabolism - Kwoniella dejecticola
KEGG pathway kdj00520
Organism: Kwoniella dejecticola (Eukaryotes > Fungi > Basidiomycetes > Tremellomycetes)
Projected from a reference pathway through KEGG orthologs, so not all of it need apply to this organism.
Class: Metabolism > Glycan biosynthesis and metabolism

UDP-GlcNAc biosynthesis, eukaryotes, Fru-6P => UDP-GlcNAc (module M00892, complete in this genome):
1. D-Fructose 6-phosphate => D-Glucosamine 6-phosphate. L-Glutamine + D-Fructose 6-phosphate <=> L-Glutamate + D-Glucosamine 6-phosphate (R00768, EC 2.6.1.16). Catalysed by glutamine---fructose-6-phosphate transaminase (isomerizing): I303_105134 (28969120).
2. D-Glucosamine 6-phosphate => N-Acetyl-D-glucosamine 6-phosphate. Acetyl-CoA + D-Glucosamine 6-phosphate <=> CoA + N-Acetyl-D-glucosamine 6-phosphate (R02058, EC 2.3.1.4). Catalysed by glucosamine-phosphate N-acetyltransferase: I303_106772 (28972285).
3. N-Acetyl-D-glucosamine 6-phosphate <=> N-Acetyl-alpha-D-glucosamine 1-phosphate (R08193, EC 5.4.2.3). Catalysed by phosphoacetylglucosamine mutase: I303_108249 (28971123).
4. N-Acetyl-alpha-D-glucosamine 1-phosphate => UDP-N-acetyl-alpha-D-glucosamine. UTP + N-Acetyl-alpha-D-glucosamine 1-phosphate <=> Diphosphate + UDP-N-acetyl-alpha-D-glucosamine (R00416, EC 2.7.7.23). Catalysed by UDP-N-acetylglucosamine/UDP-N-acetylgalactosamine diphosphorylase: I303_106394 (28972047).

UDP-Glc biosynthesis, Glc => UDP-Glc (module M00549, complete in this genome):
1. alpha-D-Glucose => alpha-D-Glucose 6-phosphate. ATP + alpha-D-Glucose <=> ADP + alpha-D-Glucose 6-phosphate (R01786, EC 2.7.1.1). Catalysed by hexokinase: I303_102461 (28966175), I303_103661 (28967381).
2. alpha-D-Glucose 6-phosphate <=> D-Glucose 1-phosphate. D-Glucose 1-phosphate <=> alpha-D-Glucose 6-phosphate (R00959, EC 5.4.2.2). Catalysed by phosphoglucomutase: I303_105499 (28968757).
3. D-Glucose 1-phosphate <=> UDP-glucose. UTP + D-Glucose 1-phosphate <=> Diphosphate + UDP-glucose (R00289, EC 2.7.7.9). Catalysed by UTP--glucose-1-phosphate uridylyltransferase: I303_101146 (28964851).

GDP-Man biosynthesis, Man => GDP-Man (module M01015, complete in this genome):
1. D-Mannose => D-Mannose 6-phosphate. ATP + D-Mannose <=> ADP + D-Mannose 6-phosphate (R01326, EC 2.7.1.1). Catalysed by hexokinase: I303_102461, I303_103661.
2. D-Mannose 6-phosphate <=> D-Mannose 1-phosphate (R01818, EC 5.4.2.8). Catalysed by phosphomannomutase: I303_100910 (28964613).
3. D-Mannose 1-phosphate <=> GDP-mannose. GTP + D-Mannose 1-phosphate <=> Diphosphate + GDP-mannose (R00885, EC 2.7.7.13). Catalysed by mannose-1-phosphate guanylyltransferase: I303_105973 (28969692), I303_107853 (28971556).

UDP-Galf biosynthesis, UDP-Glc => UDP-Galf (module M01004, complete in this genome):
1. UDP-glucose <=> UDP-alpha-D-galactose (R00291, EC 5.1.3.2). Catalysed by UDP-glucose 4-epimerase: I303_108066 (28971755).
2. UDP-alpha-D-galactose <=> UDP-alpha-D-galactofuranose (R00505, EC 5.4.99.9). Catalysed by UDP-galactopyranose mutase: I303_106309 (28970028).

UDP-Xyl/L-Ara biosynthesis, UDP-Glc => UDP-Xyl => UDP-L-Ala (module M00997, partly present):
1. UDP-glucose => UDP-glucuronate. UDP-glucose + H2O + 2 NAD+ <=> UDP-glucuronate + 2 NADH + 2 H+ (R00286, EC 1.1.1.22). Catalysed by UDPglucose 6-dehydrogenase: I303_108677 (28970697).
2. UDP-glucuronate => UDP-D-xylose. UDP-glucuronate <=> UDP-D-xylose + CO2 (R01384, EC 4.1.1.35). Catalysed by UDP-glucuronate decarboxylase: I303_105971 (28969690).
3. UDP-D-xylose <=> UDP-L-arabinose. Reaction R01473. No gene is listed for this step.

Further reactions:
- N-Acetyl-alpha-D-galactosamine 1-phosphate <=> UDP-N-acetyl-D-galactosamine. UTP + N-Acetyl-alpha-D-galactosamine 1-phosphate <=> Diphosphate + UDP-N-acetyl-D-galactosamine (R10183, EC 2.7.7.83). Catalysed by UDP-N-acetylglucosamine/UDP-N-acetylgalactosamine diphosphorylase: I303_106394.
- D-Fructose 6-phosphate <=> D-Mannose 6-phosphate. D-Mannose 6-phosphate <=> D-Fructose 6-phosphate (R00772, EC 5.3.1.8). Catalysed by mannose-6-phosphate isomerase: I303_102140 (28965418), I303_107557 (28971266).
- D-Glucosamine 6-phosphate => D-Fructose 6-phosphate. D-Glucosamine 6-phosphate + H2O <=> D-Fructose 6-phosphate + Ammonia (R00765, EC 3.5.99.6). Catalysed by glucosamine-6-phosphate deaminase: I303_101282 (28964989).
- UDP-N-acetyl-alpha-D-glucosamine => Chitin. UDP-N-acetyl-alpha-D-glucosamine + Chitin <=> UDP + Chitin (R02335, EC 2.4.1.16). Catalysed by chitin synthase: I303_100061 (28963760), I303_101699 (28965864), I303_102466 (28966180), I303_103237 (28966959), I303_105420 (28968836), I303_105935 (28969657), I303_106042 (28969761), I303_107485 (28970589).
- Chitin => N-Acetyl-D-glucosamine. Chitin + H2O <=> N-Acetyl-D-glucosamine + Chitin (R01206, EC 3.2.1.14). Catalysed by chitinase: I303_100650 (28964353), I303_106053 (28969772), I303_106063 (28969782), I303_106065 (28969784), I303_106068 (28969787), I303_107118 (28970219).
- N-Acetyl-D-glucosamine 6-phosphate => D-Glucosamine 6-phosphate. N-Acetyl-D-glucosamine 6-phosphate + H2O <=> D-Glucosamine 6-phosphate + Acetate (R02059, EC 3.5.1.25). Catalysed by N-acetylglucosamine-6-phosphate deacetylase: I303_101288 (28964995).
- D-Glucosamine => D-Glucosamine 6-phosphate. ATP + D-Glucosamine <=> ADP + D-Glucosamine 6-phosphate (R01961, EC 2.7.1.1). Catalysed by hexokinase: I303_102461, I303_103661.
- Chitin => Chitosan. Chitin + n H2O <=> Chitosan + n Acetate (R02333, EC 3.5.1.41). Catalysed by chitin deacetylase: I303_105248 (28969003), I303_108127 (28971245), I303_106608 (28971832).
- Chitin => Chitobiose. Chitin + H2O <=> Chitobiose + Chitin (R02334, EC 3.2.1.14). Catalysed by chitinase: I303_100650, I303_106053, I303_106063, I303_106065, I303_106068, I303_107118.
- alpha-D-Glucose 6-phosphate <=> beta-D-Fructose 6-phosphate (R02740, EC 5.3.1.9). Catalysed by glucose-6-phosphate isomerase: I303_103545 (28967266).
- alpha-D-Glucose 6-phosphate <=> D-Fructose 6-phosphate (R13199, EC 5.3.1.9). Catalysed by glucose-6-phosphate isomerase: I303_103545.
- Arabinan => L-Arabinose. Arabinan + H2O <=> Arabinan + L-Arabinose (R01762, EC 3.2.1.55). Catalysed by alpha-L-arabinofuranosidase: I303_101420 (28965128).
- D-Fructose => D-Fructose 6-phosphate. ATP + D-Fructose <=> ADP + D-Fructose 6-phosphate (R00760, EC 2.7.1.1). Catalysed by hexokinase: I303_102461, I303_103661.

Modules complete in this genome:
- UDP-Glc biosynthesis, Glc => UDP-Glc (M00549)
- UDP-GlcNAc biosynthesis, eukaryotes, Fru-6P => UDP-GlcNAc (M00892)
- UDP-Galf biosynthesis, UDP-Glc => UDP-Galf (M01004)
- GDP-Man biosynthesis, Man => GDP-Man (M01015)
- GDP-Man biosynthesis, Fru-6P => GDP-Man (M01000)
